L-glutamate degradation via mesaconate pathway in Porphyromonas macacae

Class: Amino-acid degradation. Proteins placed by automatic annotation (unreviewed entries).

Sub-pathway: acetate and pyruvate from L-glutamate
Step 1 of 4: methylaspartate mutase (EC 5.4.99.1). Genes: glmE (HQ47_02780, A0A0A2EBR0), glmS (HQ47_02790, A0A0A2GBJ1)
  (2S,3S)-3-methyl-L-aspartate = L-glutamate [RHEA:12857]
Step 2 of 4: methylaspartate ammonia-lyase (EC 4.3.1.2). Genes: HQ47_02775 (A0A0A2EEM4)
  (2S,3S)-3-methyl-L-aspartate = mesaconate + NH4(+) [RHEA:12829]
